Malonyl-CoA biosynthesis in Peptoniphilus lacrimalis 315-B

Class: Lipid metabolism. Proteins placed by automatic annotation (unreviewed entries).

Sub-pathway: malonyl-CoA from acetyl-CoA
Step 1 of 1: acetyl-CoA carboxytransferase (EC 2.1.3.15). Genes: accA (HMPREF0628_1421, D1VVG7)
  N(6)-carboxybiotinyl-L-lysyl-[protein] + acetyl-CoA = N(6)-biotinyl-L-lysyl-[protein] + malonyl-CoA [RHEA:54728]
